Pathway: Tryptophan metabolism - Aquirhabdus parva
KEGG pathway mbah00380
Organism: Aquirhabdus parva (Prokaryotes > Bacteria > other Gammaproteobacteria > Aquirhabdus)
Projected from a reference pathway through KEGG orthologs, so not all of it need apply to this organism.
Class: Metabolism > Amino acid metabolism

Reactions
- 3-Hydroxyanthranilate => Cinnavalininate. 2 3-Hydroxyanthranilate + 4 Oxygen <=> Cinnavalininate + 2 Superoxide + 2 Hydrogen peroxide + 2 H+ (R02670, EC 1.11.1.21). Catalysed by catalase-peroxidase: katG (HYN46_14815).
- Indole-3-acetaldehyde => Indole-3-acetate. Indole-3-acetaldehyde + NAD+ + H2O <=> Indole-3-acetate + NADH + H+ (R02678, EC 1.2.1.3). Catalysed by aldehyde dehydrogenase (NAD+): HYN46_09855.
- (Indol-3-yl)acetamide => Indole-3-acetate. (Indol-3-yl)acetamide + H2O <=> Indole-3-acetate + Ammonia (R03096, EC 3.5.1.4). Catalysed by amidase: HYN46_02925, HYN46_07485.
- 3-Indoleacetonitrile => Indole-3-acetate. 3-Indoleacetonitrile + 2 H2O <=> Indole-3-acetate + Ammonia (R03093, EC 3.5.5.1). Catalysed by nitrilase: HYN46_12955.
- 3-Hydroxykynurenamine => 4,8-Dihydroxyquinoline. 3-Hydroxykynurenamine + Oxygen <=> 4,8-Dihydroxyquinoline + Ammonia + Hydrogen peroxide (R04907, EC 1.4.3.4). Catalysed by monoamine oxidase: HYN46_05395, HYN46_06955.
- 2-Oxoadipate => Glutaryl-CoA. 2-Oxoadipate + CoA + NAD+ <=> Glutaryl-CoA + CO2 + NADH + H+ (R01933, EC 1.2.1.-). Catalysed by dihydrolipoyl dehydrogenase: HYN46_10275, lpdA (HYN46_04345); 2-oxoglutarate dehydrogenase E2 component (dihydrolipoamide succinyltransferase): HYN46_04340.
- Crotonoyl-CoA => (S)-3-Hydroxybutanoyl-CoA. (S)-3-Hydroxybutanoyl-CoA <=> Crotonoyl-CoA + H2O (R03026, EC 4.2.1.17). Catalysed by 3-hydroxyacyl-CoA dehydrogenase / enoyl-CoA hydratase / 3-hydroxybutyryl-CoA epimerase: HYN46_08670; 3-hydroxyacyl-CoA dehydrogenase / enoyl-CoA hydratase / 3-hydroxybutyryl-CoA epimerase / enoyl-CoA isomerase: HYN46_16435.
- (S)-3-Hydroxybutanoyl-CoA => Acetoacetyl-CoA. (S)-3-Hydroxybutanoyl-CoA + NAD+ <=> Acetoacetyl-CoA + NADH + H+ (R01975, EC 1.1.1.35). Catalysed by 3-hydroxyacyl-CoA dehydrogenase / enoyl-CoA hydratase / 3-hydroxybutyryl-CoA epimerase: HYN46_08670; 3-hydroxyacyl-CoA dehydrogenase / enoyl-CoA hydratase / 3-hydroxybutyryl-CoA epimerase / enoyl-CoA isomerase: HYN46_16435.
- Acetoacetyl-CoA => Acetyl-CoA. 2 Acetyl-CoA <=> CoA + Acetoacetyl-CoA (R00238, EC 2.3.1.9). Catalysed by acetyl-CoA C-acetyltransferase: HYN46_13350, HYN46_01625, HYN46_08385, HYN46_08665.
- 5-Hydroxykynurenamine => 4,6-Dihydroxyquinoline. 5-Hydroxykynurenamine + H2O + Oxygen <=> 4,6-Dihydroxyquinoline + Ammonia + Hydrogen peroxide + H2O (R04908, EC 1.4.3.4). Catalysed by monoamine oxidase: HYN46_05395, HYN46_06955.
- Serotonin => 5-Hydroxyindoleacetaldehyde. Serotonin + H2O + Oxygen <=> 5-Hydroxyindoleacetaldehyde + Ammonia + Hydrogen peroxide (R02908, EC 1.4.3.4). Catalysed by monoamine oxidase: HYN46_05395, HYN46_06955.
- 5-Hydroxyindoleacetaldehyde => 5-Hydroxyindoleacetate. 5-Hydroxyindoleacetaldehyde + NAD+ + H2O <=> 5-Hydroxyindoleacetate + H+ + NADH (R04903, EC 1.2.1.3). Catalysed by aldehyde dehydrogenase (NAD+): HYN46_09855.
- Tryptamine => Indole-3-acetaldehyde. Tryptamine + H2O + Oxygen <=> Indole-3-acetaldehyde + Ammonia + Hydrogen peroxide (R02173, EC 1.4.3.4). Catalysed by monoamine oxidase: HYN46_05395, HYN46_06955.
